GMP biosynthesis in Nocardia alba

Class: Purine metabolism. Proteins placed by automatic annotation (unreviewed entries).

Sub-pathway: GMP from XMP (L-Gln route)
Step 1 of 1: GMP synthase (glutamine-hydrolyzing) (EC 6.3.5.2). Genes: guaA (DFR71_5041, A0A4R1FM01)
  XMP + L-glutamine + ATP + H2O = GMP + L-glutamate + AMP + diphosphate + 2 H(+) [RHEA:11680]
